Path2Models BMID000000141435: Lysine degradation
Organism: Leishmania infantum JPCM5
7 reactions and 8 genes.
The model assigns no subsystems; reactions are grouped by the KEGG pathway of their KEGG reaction, so a group may be only a fragment of its pathway. Arrows are two-way because the pipeline did not curate directions.

- H2O + crotonoyl-CoA(4-) <-> (S)-3-hydroxybutanoyl-CoA(4-) in the intracellular. (S)-3-Hydroxybutanoyl-CoA hydro-lyase (EC 4.2.1.-, 4.2.1.116, 4.2.1.17, 4.2.1.55), encoded by LINJ_29_2420.
- H(+) + NADH(2-) + acetoacetyl-CoA(4-) <-> (S)-3-hydroxybutanoyl-CoA(4-) + NAD(+) in the intracellular. (S)-3-Hydroxybutanoyl-CoA:NAD+ oxidoreductase (EC 1.1.1.157, 1.1.1.211, 1.1.1.35), encoded by LINJ_36_1200.
- H2O + NAD(+) + 4-trimethylammoniobutanal <-> 2 H(+) + NADH(2-) + 4-(trimethylammonio)butanoate in the intracellular. 4-Trimethylammoniobutanal:NAD+ 1-oxidoreductase (EC 1.2.1.3, 1.2.1.47), encoded by ALDH2 [LINJ_25_1160].
- H(+) + NADH(2-) + crotonoyl-CoA(4-) <-> butanoyl-CoA + NAD(+) in the intracellular. Butanoyl-CoA:(acceptor) 2,3-oxidoreductase (EC 1.3.1.44, 1.3.8.1, 1.3.99.2), encoded by LINJ_06_0910.
- 2 H2O + Protein N6,N6,N6-trimethyl-L-lysine <-> N(6),N(6),N(6)-trimethyl-L-lysine + 2 protein polypeptide chain in the intracellular. R04313 (EC 3.4.-.-), encoded by LINJ_29_2350.
- 2 H(+) + 2-oxoadipate(2-) + Enzyme N6-(lipoyl)lysine <-> CO(2) + [Dihydrolipoyllysine-residue succinyltransferase] S-glutaryldihydrolipoyllysine in the intracellular. 2-Oxoadipate:lipoamde 2-oxidoreductase(decarboxylating and acceptor-succinylating) (EC 1.2.4.2), encoded by LINJ_27_0740 or LINJ_36_3630.
- dihydrolipoylprotein + glutaryl-CoA(5-) <-> CoA + [Dihydrolipoyllysine-residue succinyltransferase] S-glutaryldihydrolipoyllysine in the intracellular. Glutaryl-CoA:dihydrolipoamide S-succinyltransferase (EC 2.3.1.61), encoded by LINJ_28_2600.